Map2k1
Organism: Rattus norvegicus (translated from human by orthology)
Modification: phosphorylation
Evidence: text mining, prediction, high-throughput screens or automatic expansion of pathway diagrams; not curated as such by hand; the effect may be indirect

Proteins and sites reported downstream:
- Bad: Ser113 [REACH, RLIMS-P; PMID 15121878, 15994315]
- Gsk3b: Ser219 [PhosphoNetworks]
- Jak2: Ser523 [RLIMS-P; PMID 16705159]
- Map2k1: Ser218 [RLIMS-P; PMID 22753777]; Ser222 [RLIMS-P; PMID 7873542]; Thr292 [REACH; PMID 24937142]; Ser298 [RLIMS-P; PMID 17314031, 24681949]
- Mapk1: Tyr203 [PhosphoNetworks]
- Mapk14: Thr180 [NCI-PID; PMID 15632082, 16157584]; Tyr182 [NCI-PID; PMID 15632082, 16157584]
- Mapk3: Thr81 [PhosphoNetworks]; Tyr223 [PhosphoNetworks]
- Prkcd: Thr50 [PhosphoNetworks]; Tyr332 [PhosphoNetworks]
- Ptk2: Ser913 [REACH, Sparser; PMID 26980710]
- Rb1: Ser772 [REACH; PMID 15547725]; Ser787 [REACH; PMID 15547725]
- Rps6kb1: Thr421 [REACH; PMID 18608530]; Thr444 [REACH; PMID 18608530]
- Shoc2: Thr507 [REACH, Sparser; PMID 31010381, 32558243]
- Stat1: Ser727 [REACH; PMID 14963018]
- Stat3: Tyr705 [NCI-PID, REACH; PMID 10602027, 12049654, 12681450, 7528668, 7544001, 7568001, 7719937, 7719938, 9305919]; Ser727 [NCI-PID; PMID 10602027, 12681450, 7528668, 7544001, 7568001, 7719937, 7719938, 9305919]
- Tp53: Ser20 [REACH, Sparser; PMID 28038466]